MapMan bin: Cytoskeleton organisation > microfilament network > actin polymerisation
Species: Lonicera japonica
Database: MapMan bin assignment (PLAZA 5.0)
Identifier: 20.2.2
Parent bin: Cytoskeleton organisation > microfilament network
Child terms with annotated genes: Cytoskeleton organisation > microfilament network > actin polymerisation > Arp2/3 actin polymerization initiation complex (11); Cytoskeleton organisation > microfilament network > actin polymerisation > SCAR/WAVE ARP2/3-activating complex (9); Cytoskeleton organisation > microfilament network > actin polymerisation > profilin actin nucleation protein (6); Cytoskeleton organisation > microfilament network > actin polymerisation > fimbrin actin-crosslinking factor (4); Cytoskeleton organisation > microfilament network > actin polymerisation > villin actin-crosslinking factor (4); Cytoskeleton organisation > microfilament network > actin polymerisation > formin actin filament elongation factor activities (17); Cytoskeleton organisation > microfilament network > actin polymerisation > actin capping protein heterodimer (3); Cytoskeleton organisation > microfilament network > actin polymerisation > actin-depolymerizing factor (ADF) (11)

Cytoskeleton organisation > microfilament network > actin polymerisation > Arp2/3 actin polymerization initiation complex (11):
- Lj6C816T4
- Lju124A34T49
- Lj3A1063T57
- Lj2A340G20
- Lj6A528G35
- Lj6A623T40
- Lj9C558G6
- Lj2A374G38
- Lj7A612G78
- Lj3P402T13
- Lj7A437T44

Cytoskeleton organisation > microfilament network > actin polymerisation > SCAR/WAVE ARP2/3-activating complex (9):
Lj2C65G7, Lj8A204G65, Lj1A1146G59, Lj2A49T37, Lj3C903G13, Lj9A594G58, Lj1C1019T4, Lj1A1192T66, Lj1C1021T13

Cytoskeleton organisation > microfilament network > actin polymerisation > profilin actin nucleation protein (6):
- Lj4A371T18
- Lj5C51T10
- Lj7A667T67
- Lj7A667T68
- Lj7C697T7
- Lj9A514T54

Cytoskeleton organisation > microfilament network > actin polymerisation > fimbrin actin-crosslinking factor (4):
- Lj1A101G43
- Lj1A882T68
- Lj2A1117G16
- Lj8A132T60

Cytoskeleton organisation > microfilament network > actin polymerisation > villin actin-crosslinking factor (4):
Lj2A385T27, Lju124C42G5, Lju50C12G7, Lj5C608G0

Cytoskeleton organisation > microfilament network > actin polymerisation > formin actin filament elongation factor activities (17):
Lj1A753G57, Lj1C862G16, Lj2A1110T52, Lj4A162T70, Lj5A421T57, Lj5A430G22, Lj5C107G10, Lj6A269G32, Lj6A799G82, Lj7A733G45, Lj8C165G16, Lj8C331G14, Lj9A141T45, Lj9A455T52, Lj9A716G45, Lj9C467G18, Lju470A12T59

Cytoskeleton organisation > microfilament network > actin polymerisation > actin capping protein heterodimer (3):
- Lj5A420T26
- Lj7C387G8
- Lj4A706T78

Cytoskeleton organisation > microfilament network > actin polymerisation > actin-depolymerizing factor (ADF) (11):
- Lj6A620G47
- Lj9A392T38
- Lj3A695G35
- Lj8A229T65
- Lj8C87T18
- Lj8A232T65
- Lj5A181T54
- Lj3A970T60
- Lj1C66T17
- Lj8A23T59
- Lj1A997T39
